A KEGG organism pathway
Organism: Corynebacterium deserti (Prokaryotes > Bacteria > Actinomycetota > Corynebacterium)
Projected from a reference pathway through KEGG orthologs, so not all of it need apply to this organism.

Reaction sequence 1
(1) Benzoate => (1R,6S)-1,6-Dihydroxycyclohexa-2,4-diene-1-carboxylate. Benzoate + NADH + H+ + Oxygen <=> (1R,6S)-1,6-Dihydroxycyclohexa-2,4-diene-1-carboxylate + NAD+ (R05621, EC 1.14.12.10). Catalysed by benzoate/toluate 1,2-dioxygenase subunit alpha: benA (CDES_10930); benzoate/toluate 1,2-dioxygenase subunit beta: CDES_10935; benzoate/toluate 1,2-dioxygenase reductase component: CDES_10940.
(2) (1R,6S)-1,6-Dihydroxycyclohexa-2,4-diene-1-carboxylate => Catechol. (1R,6S)-1,6-Dihydroxycyclohexa-2,4-diene-1-carboxylate + NAD+ <=> Catechol + NADH + CO2 + H+ (R00813, EC 1.3.1.25). Catalysed by dihydroxycyclohexadiene carboxylate dehydrogenase: benD (CDES_10945).
(3) New starting compound: Toluate => cis-1,2-Dihydroxy-4-methylcyclohexa-3,5-diene-1-carboxylate. Toluate + Oxygen + NADH + H+ <=> cis-1,2-Dihydroxy-4-methylcyclohexa-3,5-diene-1-carboxylate + NAD+ (R05290, EC 1.14.12.-). Catalysed by benzoate/toluate 1,2-dioxygenase subunit alpha: benA; benzoate/toluate 1,2-dioxygenase subunit beta: CDES_10935; benzoate/toluate 1,2-dioxygenase reductase component: CDES_10940.
(4) cis-1,2-Dihydroxy-4-methylcyclohexa-3,5-diene-1-carboxylate => 4-Methylcatechol. cis-1,2-Dihydroxy-4-methylcyclohexa-3,5-diene-1-carboxylate + NAD+ <=> 4-Methylcatechol + CO2 + NADH + H+ (R05292, EC 1.3.1.67). Catalysed by dihydroxycyclohexadiene carboxylate dehydrogenase: benD.
(5) New starting compound: o-Toluate => 1,2-Dihydroxy-6-methylcyclohexa-3,5-dienecarboxylate. o-Toluate + Oxygen + NADH + H+ <=> 1,2-Dihydroxy-6-methylcyclohexa-3,5-dienecarboxylate + NAD+ (R05428, EC 1.14.12.-). Catalysed by benzoate/toluate 1,2-dioxygenase subunit alpha: benA; benzoate/toluate 1,2-dioxygenase subunit beta: CDES_10935; benzoate/toluate 1,2-dioxygenase reductase component: CDES_10940.
(6) 1,2-Dihydroxy-6-methylcyclohexa-3,5-dienecarboxylate => 2,3-Dihydroxytoluene. 1,2-Dihydroxy-6-methylcyclohexa-3,5-dienecarboxylate + NAD+ <=> 2,3-Dihydroxytoluene + NADH + CO2 + H+ (R05314, EC 1.3.1.68). Catalysed by dihydroxycyclohexadiene carboxylate dehydrogenase: benD.
(7) New starting compound: m-Methylbenzoate => 1,6-Dihydroxy-5-methylcyclohexa-2,4-dienecarboxylate. m-Methylbenzoate + NADH + Oxygen + H+ <=> 1,6-Dihydroxy-5-methylcyclohexa-2,4-dienecarboxylate + NAD+ (R05665, EC 1.14.12.-). Catalysed by benzoate/toluate 1,2-dioxygenase subunit alpha: benA; benzoate/toluate 1,2-dioxygenase subunit beta: CDES_10935; benzoate/toluate 1,2-dioxygenase reductase component: CDES_10940.
(8) 1,6-Dihydroxy-5-methylcyclohexa-2,4-dienecarboxylate => 2,3-Dihydroxytoluene. 1,6-Dihydroxy-5-methylcyclohexa-2,4-dienecarboxylate + NAD+ <=> 2,3-Dihydroxytoluene + CO2 + NADH + H+ (R05309, EC 1.3.1.-). Catalysed by dihydroxycyclohexadiene carboxylate dehydrogenase: benD.

Further reactions
4-Methylcatechol => 2-Hydroxy-5-methyl-cis,cis-muconic semialdehyde. 4-Methylcatechol + Oxygen <=> 2-Hydroxy-5-methyl-cis,cis-muconic semialdehyde (R05295, EC 1.13.11.2). Catalysed by catechol 2,3-dioxygenase: CDES_09395.
Toluate => cis-1,2-Dihydroxy-4-methylcyclohexa-3,5-diene-1-carboxylate. Toluate + Oxygen + NADPH + H+ <=> cis-1,2-Dihydroxy-4-methylcyclohexa-3,5-diene-1-carboxylate + NADP+ (R05291, EC 1.14.12.-). Catalysed by benzoate/toluate 1,2-dioxygenase subunit alpha: benA; benzoate/toluate 1,2-dioxygenase subunit beta: CDES_10935; benzoate/toluate 1,2-dioxygenase reductase component: CDES_10940.
cis-1,2-Dihydroxy-4-methylcyclohexa-3,5-diene-1-carboxylate => 4-Methylcatechol. cis-1,2-Dihydroxy-4-methylcyclohexa-3,5-diene-1-carboxylate + NADP+ <=> 4-Methylcatechol + CO2 + NADPH + H+ (R05293, EC 1.3.1.67). Catalysed by dihydroxycyclohexadiene carboxylate dehydrogenase: benD.
2,3-Dihydroxytoluene => 2-Hydroxy-6-keto-2,4-heptadienoate. 2,3-Dihydroxytoluene + Oxygen <=> 2-Hydroxy-6-keto-2,4-heptadienoate (R04089, EC 1.13.11.2). Catalysed by catechol 2,3-dioxygenase: CDES_09395.

The pathway described above: Xylene degradation - Corynebacterium deserti
KEGG pathway cdx00622
Class: Metabolism > Xenobiotics biodegradation and metabolism

Modules complete in this genome
Benzoate degradation, benzoate => catechol / methylbenzoate => methylcatechol (M00551)
